Peptidyl-diphthamide biosynthesis in Tyto alba

Class: Protein modification. Proteins placed by automatic annotation (unreviewed entries).

Member: diphthine--ammonia ligase (EC 6.3.1.14). Genes: N341_00682 (A0A093GU04)
  diphthine-[translation elongation factor 2] + NH4(+) + ATP = diphthamide-[translation elongation factor 2] + AMP + diphosphate + H(+) [RHEA:19753]
Member: diphthine methyl ester synthase (EC 2.1.1.314). Genes: N341_11458 (A0A093EZB0)
  2-[(3S)-amino-3-carboxypropyl]-L-histidyl-[translation elongation factor 2] + 4 S-adenosyl-L-methionine = diphthine methyl ester-[translation elongation factor 2] + 4 S-adenosyl-L-homocysteine + 3 H(+) [RHEA:42652]
